Glycolysis in Flavisolibacter tropicus

Class: Carbohydrate degradation. Proteins placed by automatic annotation (unreviewed entries).

Sub-pathway: D-glyceraldehyde 3-phosphate and glycerone phosphate from D-glucose
Step 2 of 4: glucose-6-phosphate isomerase (EC 5.3.1.9). Genes: pgi (SY85_02045, A0A172TQV0)
  alpha-D-glucose 6-phosphate = beta-D-fructose 6-phosphate [RHEA:11816]
Step 3 of 4: 6-phosphofructokinase (EC 2.7.1.11). Genes: pfkA (SY85_03300, A0A172TRL2)
  beta-D-fructose 6-phosphate + ATP = beta-D-fructose 1,6-bisphosphate + ADP + H(+) [RHEA:16109]
Step 4 of 4: fructose-bisphosphate aldolase (EC 4.1.2.13). Genes: SY85_04455 (A0A172TSJ7)
  beta-D-fructose 1,6-bisphosphate = D-glyceraldehyde 3-phosphate + dihydroxyacetone phosphate [RHEA:14729]

Sub-pathway: D-glyceraldehyde 3-phosphate from glycerone phosphate
Step 1 of 1: triose-phosphate isomerase (EC 5.3.1.1). Genes: tpiA (SY85_01455, A0A172TQV1)
  D-glyceraldehyde 3-phosphate = dihydroxyacetone phosphate [RHEA:18585]

Sub-pathway: pyruvate from D-glyceraldehyde 3-phosphate
Step 2 of 5: phosphoglycerate kinase (EC 2.7.2.3). Genes: pgk (SY85_07305, A0A172TTB5)
  (2R)-3-phosphoglycerate + ATP = (2R)-3-phospho-glyceroyl phosphate + ADP [RHEA:14801]
Step 3 of 5: phosphoglycerate mutase (2,3-diphosphoglycerate-dependent) (EC 5.4.2.11); phosphoglycerate mutase (2,3-diphosphoglycerate-independent) (EC 5.4.2.12). Genes: gpmI (SY85_20465, A0A172TZX8)
  (2R)-2-phosphoglycerate = (2R)-3-phosphoglycerate [RHEA:15901]
Step 4 of 5: phosphopyruvate hydratase (EC 4.2.1.11). Genes: eno (SY85_12665, A0A172TW73)
  (2R)-2-phosphoglycerate = phosphoenolpyruvate + H2O [RHEA:10164]
Step 5 of 5: pyruvate kinase (EC 2.7.1.40). Genes: SY85_03305 (A0A172TRH8)
  pyruvate + ATP = phosphoenolpyruvate + ADP + H(+) [RHEA:18157]
